Organism: Panicum hallii
Source: MapMan bin assignment (PLAZA 5.0)

Genes assigned to this bin (1):
- Pahal.7G213700

MapMan bin: Protein biosynthesis > translation elongation > eEF2 mRNA-translocation factor activity > regulatory eEF2 diphthamide-modification > diphthine amidation accessory protein (DPH7)
Identifier: 17.5.2.2.7
Parent bin: Protein biosynthesis > translation elongation > eEF2 mRNA-translocation factor activity > regulatory eEF2 diphthamide-modification
